Gluconeogenesis in Pectinatus cerevisiiphilus

Class: Carbohydrate biosynthesis. Proteins placed by automatic annotation (unreviewed entries).

Member: fructose-bisphosphatase (EC 3.1.3.11). Genes: fbp (EDC37_1231, A0A4R3K298)
  beta-D-fructose 1,6-bisphosphate + H2O = beta-D-fructose 6-phosphate + phosphate [RHEA:11064]
Member: pyruvate, water dikinase (EC 2.7.9.2). Genes: EDC37_1017 (A0A4R3KEQ5)
  pyruvate + ATP + H2O = phosphoenolpyruvate + AMP + phosphate + 2 H(+) [RHEA:11364]
Member: triose-phosphate isomerase (EC 5.3.1.1). Genes: tpiA (EDC37_10793, A0A4R3K8J8)
  D-glyceraldehyde 3-phosphate = dihydroxyacetone phosphate [RHEA:18585]
Member: phosphoenolpyruvate carboxykinase (ATP) (EC 4.1.1.49). Genes: pckA (EDC37_106113, A0A4R3K9Q6)
  oxaloacetate + ATP = phosphoenolpyruvate + ADP + CO2 [RHEA:18617]
Member: L-serine ammonia-lyase (EC 4.3.1.17). Genes: EDC37_10430 (A0A4R3KBJ4)
  L-serine = pyruvate + NH4(+) [RHEA:19169]
